A KEGG organism pathway
Organism: Paludisphaera borealis (Prokaryotes > Bacteria > Planctomycetota > Paludisphaera)
Projected from a reference pathway through KEGG orthologs, so not all of it need apply to this organism.

## Genes
* tagO_1 (BSF38_02519): putative undecaprenyl-phosphate N-acetylglucosaminyl 1-phosphate transferase [K02851; EC 2.7.8.33, 2.7.8.35]
* tagO_2 (BSF38_03184): putative undecaprenyl-phosphate N-acetylglucosaminyl 1-phosphate transferase [K02851; EC 2.7.8.33, 2.7.8.35]

This pathway is O-Antigen repeat unit biosynthesis - Paludisphaera borealis.
KEGG pathway pbor00542
Class: Metabolism > Glycan biosynthesis and metabolism

O-antigen is a repetitive glycan polymer synthesized as the most variable part in the lipopolysaccharide (LPS) biosynthesis (map00541). Structural diversity of O-antigen repeat units results from genetic diversity as summarized here for completely sequenced Escherichia coli genomes, many of which are for pathogenic strains.
